Isopentenyl diphosphate biosynthesis via mevalonate pathway in Lingula anatina

Class: Isoprenoid biosynthesis. Proteins placed by automatic annotation (unreviewed entries).

Sub-pathway: isopentenyl diphosphate from (R)-mevalonate
Step 1 of 3: mevalonate kinase (EC 2.7.1.36). Genes: LOC106155461 (A0A1S3HI49), LOC106156589 (A0A1S3HMS2)
  (R)-mevalonate + ATP = (R)-5-phosphomevalonate + ADP + H(+) [RHEA:17065]

Not placed at a step:
Other members. Genes: LOC106179226 (A0A1S3K6T8)
